Wybutosine-tRNA(Phe) biosynthesis in Fulmarus glacialis

Class: tRNA modification. Proteins placed by automatic annotation (unreviewed entries).

Member: tRNA(Phe) 7-[(3-amino-3-carboxypropyl)-4-demethylwyosine(37)-N(4)]-methyltransferase (EC 2.1.1.282). Genes: N327_08559 (A0A093I8K1)
  4-demethyl-7-[(3S)-3-amino-3-carboxypropyl]wyosine(37) in tRNA(Phe) + S-adenosyl-L-methionine = 7-[(3S)-3-amino-3-carboxypropyl]wyosine(37) in tRNA(Phe) + S-adenosyl-L-homocysteine + H(+) [RHEA:36635]
Member: tRNA(Phe) {7-[3-amino-3-(methoxycarbonyl)propyl]wyosine(37)-N}-methoxycarbonyltransferase (EC 2.3.1.231); tRNA(Phe) [7-(3-amino-3-carboxypropyl)wyosine(37)-O]-methyltransferase (EC 2.1.1.290). Genes: N327_12264 (A0A093IGT9)
  7-[(3S)-(3-amino-3-methoxycarbonyl)propyl]wyosine(37) in tRNA(Phe) + S-adenosyl-L-methionine + CO2 = wybutosine(37) in tRNA(Phe) + S-adenosyl-L-homocysteine + 2 H(+) [RHEA:37119]
  7-[(3S)-3-amino-3-carboxypropyl]wyosine(37) in tRNA(Phe) + S-adenosyl-L-methionine = 7-[(3S)-(3-amino-3-methoxycarbonyl)propyl]wyosine(37) in tRNA(Phe) + S-adenosyl-L-homocysteine [RHEA:36903]
Other members. Genes: N327_02811 (A0A093L224)
